Caffeine metabolism - Dipodomys ordii (Ord's kangaroo rat)
KEGG pathway dord00232
Organism: Dipodomys ordii (Ord's kangaroo rat) (Eukaryotes > Animals > Mammals > Rodents)
Derived from the reference map by orthology, which does not show that the pathway is active here.
Class: Metabolism > Biosynthesis of other secondary metabolites

[Reactions]
- Caffeine => 1,7-Dimethylxanthine. Caffeine + NADPH + Oxygen + H+ <=> 1,7-Dimethylxanthine + NADP+ + Formaldehyde + H2O (R07939, EC 1.14.14.1). Catalysed by cytochrome P450 family 1 subfamily A2: 105982353, 105982354, 105982355.
- 1-Methylxanthine => 1-Methyluric acid. 1-Methylxanthine + H2O + Oxygen <=> 1-Methyluric acid + Hydrogen peroxide (R07942, EC 1.17.3.2). Catalysed by xanthine dehydrogenase/oxidase: Xdh (105983773).
- 1,3,7-Trimethyluric acid => 3,6,8-Trimethylallantoin. 1,3,7-Trimethyluric acid + Oxygen + 2 H2O <=> 3,6,8-Trimethylallantoin + CO2 + Hydrogen peroxide (R07981, EC 1.7.3.3). Catalysed by urate oxidase: 105987044.
- 1,7-Dimethylxanthine <=> 5-Acetylamino-6-formylamino-3-methyluracil (R07940, EC 2.3.1.5). Catalysed by arylamine N-acetyltransferase: 105991867, 105992221, 105992232.
- 1,7-Dimethylxanthine <=> 1-Methylxanthine (R07943, EC 1.14.14.1). Catalysed by cytochrome P450 family 1 subfamily A2: 105982353, 105982354, 105982355.
- 1,7-Dimethylxanthine <=> 1,7-Dimethyluric acid (R07945, EC 1.14.14.1). Catalysed by cytochrome P450 family 1 subfamily A2: 105982353, 105982354, 105982355.
- 1,7-Dimethylxanthine => 1,7-Dimethyluric acid. 1,7-Dimethylxanthine + Oxygen + H2O <=> 1,7-Dimethyluric acid + Hydrogen peroxide (R07977, EC 1.17.3.2). Catalysed by xanthine dehydrogenase/oxidase: Xdh.
- Theobromine => 3,7-Dimethyluric acid. Theobromine + H2O + Oxygen <=> 3,7-Dimethyluric acid + Hydrogen peroxide (R07978, EC 1.17.3.2). Catalysed by xanthine dehydrogenase/oxidase: Xdh.
- 7-Methylxanthine => 7-Methyluric acid. 7-Methylxanthine + Oxygen + H2O <=> 7-Methyluric acid + Hydrogen peroxide (R07979, EC 1.17.3.2). Catalysed by xanthine dehydrogenase/oxidase: Xdh.
